Type VI secretion system in Hoylesella buccalis FDAARGOS 1588

Genome GCF_020735565.1 (Bacteroidota); 3 of 25 orthologous groups present.

- TssI, Type VI secretion system spike component VgrG/TssI (COG3501): LK429_RS08860 (WP_227960514.1, 587 aa)
- TssN, Type VI secretion system transmembrane protein TssN (COG6047): LK429_RS08900 (WP_227207528.1, 296 aa)
- TssO, Type VI secretion system transmembrane protein TssO (COG6048): LK429_RS08885 (WP_025072611.1, 150 aa)
Not found in this genome: TssA (COG3515), TssB (COG3516), TssC (COG3517), TssD (COG3157), TssE (COG3518), TssF (COG3519), TssG (COG3520), TssJ (COG3521), TssK (COG3522), TssL (COG3455), TssM (COG3523), Fha1 (COG3456), PAAR (COG4104), TagF (COG3913), TagJ (COG4455), TagO (COG6040), Tai4 (COG6045), Tsi6 (COG6042), Tsi6 (COG6043), TsiV (COG6046), Tae4 (COG6044), VasL (COG6041)
